Organism: Sphingobium terrigena. Proteins placed by automatic annotation (unreviewed entries).

Sub-pathway: L-leucine from 3-methyl-2-oxobutanoate
Step 1 of 4: 2-isopropylmalate synthase (EC 2.3.3.13). Genes: leuA (D0Z70_04625, A0A418YW83)
  3-methyl-2-oxobutanoate + acetyl-CoA + H2O = (2S)-2-isopropylmalate + CoA + H(+) [RHEA:21524]
Step 2 of 4: 3-isopropylmalate dehydratase (EC 4.2.1.33). Genes: leuD (D0Z70_06820, A0A418YUB4), leuC (D0Z70_06825, A0A418YUE5)
  (2R,3S)-3-isopropylmalate = (2S)-2-isopropylmalate [RHEA:32287]
Step 3 of 4: 3-isopropylmalate dehydrogenase (EC 1.1.1.85). Genes: leuB (D0Z70_16035, A0A418YQ70)
  (2R,3S)-3-isopropylmalate + NAD(+) = 4-methyl-2-oxopentanoate + CO2 + NADH [RHEA:32271]
Step 4 of 4: branched-chain-amino-acid transaminase (EC 2.6.1.42). Genes: D0Z70_12745 (A0A418YRR9)
  L-valine + 2-oxoglutarate = 3-methyl-2-oxobutanoate + L-glutamate [RHEA:24813]
  L-isoleucine + 2-oxoglutarate = (S)-3-methyl-2-oxopentanoate + L-glutamate [RHEA:24801]
  L-leucine + 2-oxoglutarate = 4-methyl-2-oxopentanoate + L-glutamate [RHEA:18321]

Pathway: L-leucine biosynthesis (amino-acid biosynthesis) in Sphingobium terrigena.
